Tetrahydrobiopterin biosynthesis in Zosterops hypoxanthus

Class: Cofactor biosynthesis. Proteins placed by automatic annotation (unreviewed entries).

Other members. Genes: Pts (ZOSHYP_R10736, A0A7L2L6U8)
